Pathway: Cobalamin transport and metabolism - Vogesella sp. XCS3
KEGG pathway vox04980
Organism: Vogesella sp. XCS3 (Prokaryotes > Bacteria > Betaproteobacteria > Vogesella)
Genes are placed on KEGG's reference pathway by orthology. The organism may not use every step.
Only part of this genome's gene assignments is listed here.
Class: Organismal Systems > Digestive system

Genes
  metH (LCH97_13715): 5-methyltetrahydrofolate--homocysteine methyltransferase [K00548; EC 2.1.1.13]
